MapMan bin: Protein biosynthesis > organelle machinery > plastidial ribosome biogenesis > large ribosomal subunit proteome > component bL21c
Species: Arabidopsis thaliana
Database: MapMan bin assignment (MapMan store resource 532)
Identifier: 17.6.2.2.19
Parent bin: Protein biosynthesis > organelle machinery > plastidial ribosome biogenesis > large ribosomal subunit proteome

Genes assigned to this bin (1):
- RPL21C (Ribosomal protein L21)
